# DNA replication - Candidatus Phytoplasma luffae
KEGG pathway pluf03030
Organism: Candidatus Phytoplasma luffae (Prokaryotes > Bacteria > Mycoplasmatota > Phytoplasma)
Genes are placed on KEGG's reference pathway by orthology. The organism may not use every step.
Class: Genetic Information Processing > Replication and repair

Genes
  ligA (LFWB_0840): DNA ligase (NAD+) [K01972; EC 6.5.1.2]
  dnaB (LFWB_0430): replicative DNA helicase [K02314; EC 5.6.2.3]
  dnaB (LFWB_0690): replicative DNA helicase [K02314; EC 5.6.2.3]
  dnaB (LFWB_1460): replicative DNA helicase [K02314; EC 5.6.2.3]
  dnaB (LFWB_3070): replicative DNA helicase [K02314; EC 5.6.2.3]
  dnaB (LFWB_3150): replicative DNA helicase [K02314; EC 5.6.2.3]
  dnaB (LFWB_3290): replicative DNA helicase [K02314; EC 5.6.2.3]
  dnaB (LFWB_4360): replicative DNA helicase [K02314; EC 5.6.2.3]
  dnaB (LFWB_4500): replicative DNA helicase [K02314; EC 5.6.2.3]
  dnaB (LFWB_4580): replicative DNA helicase [K02314; EC 5.6.2.3]
  dnaB (LFWB_5090): replicative DNA helicase [K02314; EC 5.6.2.3]
  dnaB (LFWB_5540): replicative DNA helicase [K02314; EC 5.6.2.3]
  dnaB (LFWB_5810): replicative DNA helicase [K02314; EC 5.6.2.3]
  dnaB (LFWB_7260): replicative DNA helicase [K02314; EC 5.6.2.3]
  dnaG (LFWB_0440): DNA primase [K02316; EC 2.7.7.101]
  dnaG (LFWB_0700): DNA primase [K02316; EC 2.7.7.101]
  dnaG (LFWB_1010): DNA primase [K02316; EC 2.7.7.101]
  dnaG (LFWB_1450): DNA primase [K02316; EC 2.7.7.101]
  dnaG (LFWB_3080): DNA primase [K02316; EC 2.7.7.101]
  dnaG (LFWB_3280): DNA primase [K02316; EC 2.7.7.101]
  dnaG (LFWB_4370): DNA primase [K02316; EC 2.7.7.101]
  dnaG (LFWB_4570): DNA primase [K02316; EC 2.7.7.101]
  dnaG (LFWB_5100): DNA primase [K02316; EC 2.7.7.101]
  dnaG (LFWB_5550): DNA primase [K02316; EC 2.7.7.101]
  dnaG (LFWB_5800): DNA primase [K02316; EC 2.7.7.101]
  dnaG (LFWB_7270): DNA primase [K02316; EC 2.7.7.101]
  dnaE (LFWB_5230): DNA polymerase III subunit alpha [K02337; EC 2.7.7.7]
  dnaN (LFWB_0020): DNA polymerase III subunit beta [K02338; EC 2.7.7.7]
  holA (LFWB_3180): DNA polymerase III subunit delta [K02340; EC 2.7.7.7]
  holA (LFWB_4470): DNA polymerase III subunit delta [K02340; EC 2.7.7.7]
  holB (LFWB_2400): DNA polymerase III subunit delta' [K02341; EC 2.7.7.7]
  dnaX (LFWB_5290): DNA polymerase III subunit gamma/tau [K02343; EC 2.7.7.7]
  ssb (LFWB_0260): single-strand DNA-binding protein [K03111]
  ssb (LFWB_0540): single-strand DNA-binding protein [K03111]
  ssb (LFWB_1610): single-strand DNA-binding protein [K03111]
  ssb (LFWB_2920): single-strand DNA-binding protein [K03111]
  ssb (LFWB_3120): single-strand DNA-binding protein [K03111]
  ssb (LFWB_3430): single-strand DNA-binding protein [K03111]
  ssb (LFWB_3650): single-strand DNA-binding protein [K03111]
  ssb (LFWB_4000): single-strand DNA-binding protein [K03111]
  ssb (LFWB_4220): single-strand DNA-binding protein [K03111]
  ssb (LFWB_4530): single-strand DNA-binding protein [K03111]
  ssb (LFWB_4750): single-strand DNA-binding protein [K03111]
  ssb (LFWB_4940): single-strand DNA-binding protein [K03111]
  ssb (LFWB_5390): single-strand DNA-binding protein [K03111]
  ssb (LFWB_5960): single-strand DNA-binding protein [K03111]
  ssb (LFWB_7110): single-strand DNA-binding protein [K03111]
  polC (LFWB_2630): DNA polymerase III subunit alpha, Gram-positive type [K03763; EC 2.7.7.7]
